EMBL GEMs Kozakia baliensis DSM 14400: genome-scale metabolic model of Kozakia baliensis DSM 14400
Built automatically with CarveMe from the RefSeq genome (Machado et al. 2018, PMID 30192979).

The model has 1545 reactions, 1138 metabolites and 648 genes. Metabolites by compartment: cytosol 771, periplasm 205, extracellular space 162.
The model file names no subsystems; reactions are grouped by the subsystem or pathway that their identifiers have in BiGG, VMH, KEGG or MetaCyc, so a group may be only a fragment of its pathway.

Subsystems (reactions, genes):
- Exchange and demand reactions: 163, 0
- Transport, Inner Membrane: 137, 33
- Cofactor and Prosthetic Group Biosynthesis: 115, 89
- Glycerophospholipid metabolism: 114, 14
- Cell Envelope Biosynthesis: 110, 37
- Transport, Outer Membrane Porin: 84, 7
- Alternate Carbon Metabolism: 75, 67
- Nucleotide Salvage Pathway: 69, 50
- Transport: 67, 38
- Lipopolysaccharide Biosynthesis / Recycling: 52, 18
- Transport, extracellular: 42, 19
- Membrane Lipid Metabolism: 37, 17
- Arginine and proline metabolism: 33, 28
- Inorganic Ion Transport and Metabolism: 31, 21
- Purine and Pyrimidine Biosynthesis: 22, 21
- Oxidative Phosphorylation: 21, 37
- Tyrosine, Tryptophan, and Phenylalanine Metabolism: 20, 23
- Glycolysis / Gluconeogenesis: 16, 22
- Valine, leucine, and isoleucine metabolism: 15, 12
- Murein Recycling: 13, 12
- Threonine and Lysine Metabolism: 13, 14
- Pentose phosphate pathway: 13, 13
- Pyruvate metabolism: 12, 11
- Methionine Metabolism: 12, 12
- Murein Biosynthesis: 12, 4
- Cysteine Metabolism: 11, 18
- Transport, Outer Membrane: 11, 6
- Histidine metabolism: 11, 13
- PHAs Metabolism: 10, 1
- Glycine and Serine Metabolism: 10, 8
- Reactions with no subsystem: 10, 8
- Citric Acid Cycle: 9, 8
- Alanine and Aspartate Metabolism: 9, 9
- Nitrogen metabolism: 9, 6
- Folate Metabolism: 8, 6
- Phosphate and sulfur: 7, 1
- Lysine metabolism: 6, 4
- Carbohydrates and related molecules: 5, 2
- Methylglyoxal Metabolism: 5, 7
- Vitamins and Cofactor Biosynthesis: 5, 3
- NAD Metabolism: 5, 2
- Sulfur metabolism: 4, 4
- Purine metabolism: 4, 2
- Aromatic Compound degradation: 4, 0
- Pyrimidine metabolism: 4, 3
- Glutamate metabolism: 4, 6
- Anaplerotic Reactions: 4, 5
- Riboflavin metabolism: 3, 4
- Butanoate metabolism: 3, 2
- Lysine biosynthesis: 3, 2
- Nucleotide Metabolism: 3, 3
- Nucleotides: 3, 3
- Glycerolipid metabolism: 3, 6
- Amino acids and related molecules: 3, 2
- Folate biosynthesis: 3, 3
- Pyrimidine catabolism: 3, 2
- Fatty Acid Metabolism: 3, 0
- Central Metabolism: 3, 4
- Glyoxylate Metabolism: 3, 4
- Glycine, serine, alanine, and threonine metabolism: 3, 3
- Nucleotides and nucleic acids: 3, 5
- Pentose and glucuronate interconversions: 3, 3
- 1 2 Propanediol Catabolism: 2, 0
- TCA cycle: 2, 2
- Fatty acid synthesis: 2, 4
- Secondary transporters: 2, 0
- Fatty acid activation: 2, 1
- Starch and sucrose metabolism: 2, 2
- Biomass and maintenance functions: 2, 2
- Respiration: 2, 2
- Urea cycle and metabolism of amino groups: 1, 1
- Coenzymes and prosthetic groups: 1, 1
- Purine metabolism (De novo): 1, 2
- beta-Alanine metabolism: 1, 0
- Alanine, aspartate and glutamate metabolism: 1, 1
- Cellulose Metabolism: 1, 0
- Other Amino Acid Metabolism: 1, 1
- Fatty Acid Degradation: 1, 1
- Methane metabolism: 1, 2
- Membrane bioenergetics: 1, 1
- Glycolysis: 1, 2
- Galactose metabolism: 1, 0
- Glyoxylate and dicarboxylate metabolism: 1, 1
- Calvin cycle/Pentose phosphate pathway: 1, 1
- Glutathione metabolism: 1, 1
- Energy Metabolism: 1, 0
- Citrate cycle (TCA cycle): 1, 1
- Polyprenyl Metabolism: 1, 1
- Inositol phosphate metabolism: 1, 0
- Other: 1, 0
- Nitrite metabolism: 1, 1
- Amino Acid Metabolism: 1, 1
- Aromatic Acid Breakdown: 1, 2
- Vitamin B6 metabolism: 1, 2
- Pyridoxine Metabolism: 1, 1
- Alternate Carbon source: 1, 0
- Fructose and mannose metabolism: 1, 1
- Cofactor and Prosthetic Group Metabolism: 1, 3
- Thiamine metabolism: 1, 0
- Tryptophan metabolism: 1, 2
- Aromatic Compounds Degradation, Toluene Pathway: 1, 0

Biomass reaction Biomass reaction: 0.000215957 10-Formyltetrahydrofolate + 0.497466 L-Alanine + 0.000215957 S-Adenosyl-L-methionine + 0.286451 L-Arginine + 0.233442 L-Asparagine + 0.233442 L-Aspartate + 52.4155 ATP + 0.00504062 Calcium + 0.00504062 Chloride + 0.000557809 Coenzyme A + 9.68419e-05 Co2+ + 0.129292 CTP + 0.000686609 Cu2+ + 0.0886878 L-Cysteine + 0.0253397 DATP + 0.0261638 DCTP + 0.0261638 DGTP + 0.0253397 DTTP + 0.000215957 Flavin adenine dinucleotide oxidized + 0.00650293 Fe2+ + 0.00756142 Fe3+ + 0.254849 L-Glutamine + 0.254849 L-Glutamate + 0.59329 Glycine + 0.208303 GTP + 47.0666 H2O + 0.0917461 L-Histidine + 0.281354 L-Isoleucine + 0.189029 Potassium + 0.436303 L-Leucine + 0.332324 L-Lysine + 0.148832 L-Methionine + 0.00840103 Magnesium + 0.000215957 5,10-Methylenetetrahydrofolate + 0.000669178 Mn2+ + 9.68419e-05 Menaquinol 8 + 0.00177318 Nicotinamide adenine dinucleotide + 0.000432883 Nicotinamide adenine dinucleotide phosphate + 0.179414 L-Phenylalanine + 0.214074 L-Proline + 0.000215957 Pyridoxal 5'-phosphate + 0.000215957 Riboflavin + 0.208977 L-Serine + 0.004201 Sulfate + 0.000215957 5,6,7,8-Tetrahydrofolate + 0.000215957 Thiamine diphosphate + 0.245675 L-Threonine + 0.0550478 L-Tryptophan + 0.133541 L-Tyrosine + 0.0968419 Undecaprenyl-diphospho-N-acetylmuramoyl-(N-acetylglucosamine)-L-ala-D-glu-meso-2,6-diaminopimeloyl-D-ala-D-ala + 0.139553 UTP + 0.409798 L-Valine + 0.000330231 Zinc => 52.2462 ADP + 52.2462 H+ + 52.242 Phosphate + 0.749462 Diphosphate